# Solute transport > carrier-mediated transport > APC superfamily > APC family > amino acid transporter (LAT)

Organism: Tripterygium wilfordii
Source: MapMan bin assignment (PLAZA 5.0)

Genes assigned to this bin (5):
TWI23G1287, TWI60G0491, TWI60G1546, TWI75G0587, TWI79G1684

Identifier: 24.2.3.5.1
Parent bin: Solute transport > carrier-mediated transport > APC superfamily > APC family
